DUMP biosynthesis in Estrella lausannensis

Class: Pyrimidine metabolism. Proteins placed by automatic annotation (unreviewed entries).

Sub-pathway: dUMP from dCTP (dUTP route)
Step 2 of 2: dUTP diphosphatase (EC 3.6.1.23). Genes: dut (ELAC_0264, A0A0H5E354)
  dUTP + H2O = dUMP + diphosphate + H(+) [RHEA:10248]
